Cationic antimicrobial peptide (CAMP) resistance - Streptomyces phytohabitans
KEGG pathway spih01503
Organism: Streptomyces phytohabitans (Prokaryotes > Bacteria > Actinomycetota > Streptomyces)
The steps and any description are KEGG's general ones. This genome's genes are matched to them by orthology.
Only part of this genome's gene assignments is listed here.
Class: Human Diseases > Drug resistance: antimicrobial

[Genes]
- ABXR15_20680: N-acetylmuramoyl-L-alanine amidase [K01448; EC 3.5.1.28]
